MapMan bin: Protein homeostasis > protein quality control > mitochondrial Hsp70 chaperone system
Species: Saccharum spontaneum
Database: MapMan bin assignment (PLAZA 5.0)
Identifier: 19.1.3
Parent bin: Protein homeostasis > protein quality control
Child terms with annotated genes: Protein homeostasis > protein quality control > mitochondrial Hsp70 chaperone system > chaperone (mtHsc70) (8); Protein homeostasis > protein quality control > mitochondrial Hsp70 chaperone system > co-chaperone (Hsp40) (3); Protein homeostasis > protein quality control > mitochondrial Hsp70 chaperone system > nucleotide exchange factor (MGE) (4)

Protein homeostasis > protein quality control > mitochondrial Hsp70 chaperone system > chaperone (mtHsc70) (8):
- Sspon.02G0037590-1B
- Sspon.02G0011520-1A
- Sspon.01G0021730-2B
- Sspon.01G0021320-3C
- Sspon.02G0013930-1A
- Sspon.02G0013930-2B
- Sspon.02G0011520-2B
- Sspon.02G0011520-3D

Protein homeostasis > protein quality control > mitochondrial Hsp70 chaperone system > co-chaperone (Hsp40) (3):
Sspon.08G0016860-2B, Sspon.08G0016860-1A, Sspon.08G0011510-3D

Protein homeostasis > protein quality control > mitochondrial Hsp70 chaperone system > nucleotide exchange factor (MGE) (4):
- Sspon.02G0017390-3C
- Sspon.02G0017390-1A
- Sspon.02G0017390-1P
- Sspon.02G0017390-4D
